Valine, leucine and isoleucine degradation in Solirubrobacter soli DSM 22325
Subsystem of EMBL GEMs Solirubrobacter soli DSM 22325, a genome-scale metabolic model of Solirubrobacter soli DSM 22325. It holds 5 reactions and 3 genes.
The model file names no subsystems; reactions are grouped by the subsystem or pathway that their identifiers have in BiGG, VMH, KEGG or MetaCyc, so a group may be only a fragment of its pathway.

- H2O + 2-Methylprop-2-enoyl-CoA → (S)-3-Hydroxyisobutyryl-CoA in the cytosol. 3-hydroxyacyl-CoA dehydratase (3-hydroxyisobutyryl-CoA) (mitochondria) (EC 4.2.1.17), no gene assigned.
- H2O + Trans-2-Methylbut-2-enoyl-CoA ⇌ (S)-3-Hydroxy-2-methylbutyryl-CoA in the cytosol. 2 Methylprop 2 enoyl CoA  2 Methylbut 2 enoyl CoA (EC 4.2.1.17), encoded by WP_028066166.1 or WP_084285641.1.
- NAD+ + (S)-3-Hydroxy-2-methylbutyryl-CoA ⇌ H+ + NADH + 2-Methyl-3-acetoacetyl-CoA in the cytosol. 3 hydroxyacyl CoA dehydrogenase  2 Methylacetoacetyl CoA (EC 1.1.1.35), no gene assigned.
- CoA + 2-Methyl-3-acetoacetyl-CoA → Acetyl-CoA + Propanoyl-CoA in the cytosol. 2-Methylacetyl-CoA thiolase (EC 2.3.1.9), encoded by WP_053227274.1.
- (S)-3-Methyl-2-oxopentanoate + CoA + NAD+ → CO2 + NADH + 2-Methylbutanoyl-CoA in the cytosol. 2-oxoisovalerate dehydrogenase (acylating; 3-methyl-2-oxopentanoate) (EC 1.2.1.25), no gene assigned.